Regulon: Thhalv10027186m.g targets
Species: Eutrema salsugineum
Database: PlantRegMap
Method: promoter motif matches that lie in conserved elements or pass the FunTFBS conservation filter

Targets with a functional binding site (FunTFBS) (37):
Thhalv10004823m.g, Thhalv10010745m.g, Thhalv10004469m.g, Thhalv10006023m.g, Thhalv10008810m.g, Thhalv10020432m.g, Thhalv10022742m.g, Thhalv10020153m.g, Thhalv10015471m.g, Thhalv10014307m.g, Thhalv10009042m.g, Thhalv10012835m.g, Thhalv10014715m.g, Thhalv10023394m.g, Thhalv10017875m.g, Thhalv10026916m.g, Thhalv10018281m.g, Thhalv10004906m.g, Thhalv10020273m.g, Thhalv10009752m.g, Thhalv10028875m.g, Thhalv10028867m.g, Thhalv10020489m.g, Thhalv10026164m.g, Thhalv10007520m.g,
Thhalv10013805m.g, Thhalv10003161m.g, Thhalv10009004m.g, Thhalv10011608m.g, Thhalv10010457m.g, Thhalv10010262m.g, Thhalv10018350m.g, Thhalv10002100m.g, Thhalv10007952m.g, Thhalv10010751m.g, Thhalv10004144m.g, Thhalv10028714m.g

Targets with a motif in a conserved element (132):
Thhalv10018409m.g, Thhalv10022734m.g, Thhalv10027682m.g, Thhalv10017380m.g, Thhalv10000934m.g, Thhalv10017925m.g, Thhalv10028409m.g, Thhalv10004481m.g, Thhalv10018169m.g, Thhalv10020504m.g, Thhalv10005945m.g, Thhalv10021099m.g, Thhalv10017348m.g, Thhalv10009832m.g, Thhalv10001498m.g, Thhalv10027268m.g, Thhalv10023785m.g, Thhalv10020332m.g, Thhalv10002113m.g, Thhalv10004607m.g, Thhalv10025055m.g, Thhalv10020532m.g, Thhalv10020520m.g, Thhalv10010221m.g, Thhalv10012465m.g,
Thhalv10006890m.g, Thhalv10028738m.g, Thhalv10026204m.g, Thhalv10001200m.g, Thhalv10001036m.g, Thhalv10017750m.g, Thhalv10014651m.g, Thhalv10021078m.g, Thhalv10017227m.g, Thhalv10007111m.g, Thhalv10024286m.g, Thhalv10008258m.g, Thhalv10015907m.g, Thhalv10016730m.g, Thhalv10008819m.g, Thhalv10024638m.g, Thhalv10009542m.g, Thhalv10016276m.g, Thhalv10012583m.g, Thhalv10028859m.g, Thhalv10020197m.g, Thhalv10006165m.g, Thhalv10010181m.g, Thhalv10019331m.g, Thhalv10019538m.g,
Thhalv10021550m.g, Thhalv10003995m.g, Thhalv10002587m.g, Thhalv10008795m.g, Thhalv10005741m.g, Thhalv10020379m.g, Thhalv10021097m.g, Thhalv10013876m.g, Thhalv10022333m.g, Thhalv10027816m.g, Thhalv10008901m.g, Thhalv10018788m.g, Thhalv10005235m.g, Thhalv10018889m.g, Thhalv10004385m.g, Thhalv10016384m.g, Thhalv10007678m.g, Thhalv10028735m.g, Thhalv10025930m.g, Thhalv10027396m.g, Thhalv10016617m.g, Thhalv10005405m.g, Thhalv10022204m.g, Thhalv10023733m.g, Thhalv10024960m.g,
Thhalv10004041m.g, Thhalv10027215m.g, Thhalv10005372m.g, Thhalv10003947m.g, Thhalv10004516m.g, Thhalv10006496m.g, Thhalv10026592m.g, Thhalv10007208m.g, Thhalv10026258m.g, Thhalv10005603m.g, Thhalv10004339m.g, Thhalv10007833m.g, Thhalv10007232m.g, Thhalv10025039m.g, Thhalv10014395m.g, Thhalv10016683m.g, Thhalv10015131m.g, Thhalv10010670m.g, Thhalv10006362m.g, Thhalv10007119m.g, Thhalv10028018m.g, Thhalv10018461m.g, Thhalv10020999m.g, Thhalv10016774m.g, Thhalv10014965m.g,
Thhalv10020559m.g, Thhalv10012642m.g, Thhalv10008246m.g, Thhalv10011735m.g, Thhalv10017270m.g, Thhalv10018909m.g, Thhalv10009345m.g, Thhalv10017499m.g, Thhalv10026232m.g, Thhalv10013048m.g, Thhalv10006088m.g, Thhalv10020091m.g, Thhalv10017752m.g, Thhalv10003527m.g, Thhalv10002536m.g, Thhalv10026653m.g, Thhalv10000738m.g, Thhalv10008809m.g, Thhalv10021126m.g, Thhalv10006766m.g, Thhalv10002433m.g, Thhalv10015129m.g, Thhalv10000627m.g, Thhalv10024525m.g, Thhalv10023344m.g,
Thhalv10014685m.g, Thhalv10016343m.g, Thhalv10002953m.g, Thhalv10009578m.g, Thhalv10013086m.g, Thhalv10025574m.g, Thhalv10005129m.g
